Organism: Acinetobacter puyangensis. Proteins placed by automatic annotation (unreviewed entries).

Sub-pathway: D-alanine from L-alanine
Step 1 of 1: alanine racemase (EC 5.1.1.1). Genes: SAMN05421731_105211 (A0A240EAB3)
  L-alanine = D-alanine [RHEA:20249]

Pathway: D-alanine biosynthesis (amino-acid biosynthesis) in Acinetobacter puyangensis.
